Pathway: Sulfur metabolism - Citrobacter koseri
KEGG pathway cko00920
Organism: Citrobacter koseri (Prokaryotes > Bacteria > Enterobacteria > Citrobacter)
The steps and any description are KEGG's general ones. This genome's genes are matched to them by orthology.
Class: Metabolism > Energy metabolism

[Assimilatory sulfate reduction, sulfate => H2S (module M00176, complete in this genome)]
(1) Sulfate <=> Adenylyl sulfate. ATP + Sulfate <=> Diphosphate + Adenylyl sulfate (R00529, EC 2.7.7.4). Catalysed by sulfate adenylyltransferase subunit 1: CKO_04112; sulfate adenylyltransferase subunit 2: CKO_04113.
(2) Adenylyl sulfate => 3'-Phosphoadenylyl sulfate. ATP + Adenylyl sulfate <=> ADP + 3'-Phosphoadenylyl sulfate (R00509, EC 2.7.1.25). Catalysed by adenylylsulfate kinase: CKO_04111.
(3) 3'-Phosphoadenylyl sulfate => Sulfite. Thioredoxin + 3'-Phosphoadenylyl sulfate <=> Thioredoxin disulfide + Sulfite + Adenosine 3',5'-bisphosphate (R02021, EC 1.8.4.8). Catalysed by phosphoadenosine phosphosulfate reductase: CKO_04116.
(4) Sulfite <=> Hydrogen sulfide. Hydrogen sulfide + 3 NADP+ + 3 H2O <=> Sulfite + 3 NADPH + 3 H+ (R00858, EC 1.8.1.2). Catalysed by sulfite reductase (NADPH) flavoprotein alpha-component: CKO_04119; sulfite reductase (NADPH) hemoprotein beta-component: CKO_04117.

[Cysteine biosynthesis, serine => cysteine (module M00021, complete in this genome)]
(1) L-Serine => O-Acetyl-L-serine. L-Serine + Acetyl-CoA <=> O-Acetyl-L-serine + CoA (R00586, EC 2.3.1.30). Catalysed by serine O-acetyltransferase: CKO_05064.
(2) O-Acetyl-L-serine + Hydrogen sulfide => L-Cysteine. O-Acetyl-L-serine + Hydrogen sulfide <=> L-Cysteine + Acetate (R00897, EC 2.5.1.47). Catalysed by cysteine synthase: CKO_00379, CKO_02713.

[Further reactions]
3'-Phosphoadenylyl sulfate => Adenylyl sulfate. 3'-Phosphoadenylyl sulfate + H2O <=> Adenylyl sulfate + Orthophosphate (R00508, EC 3.1.3.7). Catalysed by 3'(2'), 5'-bisphosphate nucleotidase: CKO_03615.
O-Succinyl-L-homoserine + Hydrogen sulfide => Succinate + L-Homocysteine. O-Succinyl-L-homoserine + Hydrogen sulfide <=> L-Homocysteine + Succinate (R01288, EC 2.5.1.48). Catalysed by cystathionine gamma-synthase: CKO_03055.
Dimethyl sulfoxide => Dimethyl sulfide. Dimethyl sulfide + Menaquinone + H2O <=> Dimethyl sulfoxide + Menaquinol (R09501, EC 1.8.5.3). Catalysed by anaerobic dimethyl sulfoxide reductase subunit A: CKO_02177; anaerobic dimethyl sulfoxide reductase subunit B: CKO_01583; anaerobic dimethyl sulfoxide reductase subunit C: CKO_02174.
Thiosulfate => Sulfite. Thiosulfate + Cyanide ion <=> Sulfite + Thiocyanate (R01931, EC 2.8.1.1). Catalysed by thiosulfate/3-mercaptopyruvate sulfurtransferase: CKO_00261; thiosulfate sulfurtransferase: CKO_04844.
Thiosulfate <=> Hydrogen sulfide + Sulfite. Thiosulfate + Menaquinol <=> Sulfite + Hydrogen sulfide + Menaquinone (R10149, EC 1.8.5.5). Catalysed by thiosulfate reductase cytochrome b subunit: CKO_01695.
L-Homoserine => O-Succinyl-L-homoserine. Succinyl-CoA + L-Homoserine <=> CoA + O-Succinyl-L-homoserine (R01777, EC 2.3.1.46). Catalysed by homoserine O-succinyltransferase/O-acetyltransferase: CKO_03907.
Taurine => Sulfite. Taurine + 2-Oxoglutarate + Oxygen <=> Sulfite + Aminoacetaldehyde + Succinate + CO2 (R05320, EC 1.14.11.17). Catalysed by taurine dioxygenase: CKO_02809.
Alkanesulfonate => Sulfite. Alkanesulfonate + Reduced FMN + Oxygen <=> Aldehyde + FMN + Sulfite + H2O (R07210, EC 1.14.14.5). Catalysed by FMN reductase: CKO_02124; alkanesulfonate monooxygenase: CKO_02126.
Methanesulfonic acid => Sulfite. Methanesulfonic acid + Reduced FMN + Oxygen <=> FMN + Sulfite + H2O + Formaldehyde (R10206, EC 1.14.14.34, 1.14.14.5). Catalysed by FMN reductase: CKO_02124; alkanesulfonate monooxygenase: CKO_02126.

[Other genes on the map]
CKO_00365: hypothetical protein [K02048]
CKO_03083: hypothetical protein [K23163]
CKO_00366: hypothetical protein [K02046]
CKO_00367: hypothetical protein [K02047]
CKO_00368: hypothetical protein [K02045; EC 7.3.2.3]
CKO_02075: hypothetical protein [K15551]
CKO_02812: hypothetical protein [K15551]
CKO_02074: hypothetical protein [K15552]
CKO_02810: hypothetical protein [K15552]
CKO_02811: hypothetical protein [K10831; EC 7.6.2.7]
CKO_02081: hypothetical protein [K15553]
CKO_02125: hypothetical protein [K15553]
CKO_02083: hypothetical protein [K15554]
CKO_02127: hypothetical protein [K15554]
CKO_02082: hypothetical protein [K15555; EC 7.6.2.14]
CKO_02128: hypothetical protein [K15555; EC 7.6.2.14]

[Modules complete in this genome]
Cysteine biosynthesis, serine => cysteine (M00021)
Assimilatory sulfate reduction, sulfate => H2S (M00176)
